Pathway: Other glycan degradation - Leuconostoc garlicum
KEGG pathway lgc00511
Organism: Leuconostoc garlicum (Prokaryotes > Bacteria > Bacilli > Leuconostoc)
Genes are placed on KEGG's reference pathway by orthology. The organism may not use every step.
Class: Metabolism > Glycan biosynthesis and metabolism

Genes
- lacZ (A9176_00475): beta-D-galactosidase [K01190; EC 3.2.1.23]
